Thiamine diphosphate biosynthesis in Pseudooceanicola sediminis

Class: Cofactor biosynthesis. Proteins placed by automatic annotation (unreviewed entries).

Sub-pathway: 4-methyl-5-(2-phosphoethyl)-thiazole from 5-(2-hydroxyethyl)-4-methylthiazole
Step 1 of 1: hydroxyethylthiazole kinase (EC 2.7.1.50). Genes: thiM (DL237_13920, A0A399J053)
  5-(2-hydroxyethyl)-4-methylthiazole + ATP = 4-methyl-5-(2-phosphooxyethyl)-thiazole + ADP + H(+) [RHEA:24212]

Sub-pathway: thiamine phosphate from 4-amino-2-methyl-5-diphosphomethylpyrimidine and 4-methyl-5-(2-phosphoethyl)-thiazole
Step 1 of 1: thiamine phosphate synthase (EC 2.5.1.3). Genes: thiE (DL237_13915, A0A399J5E6)
  2-[(2R,5Z)-2-carboxy-4-methylthiazol-5(2H)-ylidene]ethyl phosphate + 4-amino-2-methyl-5-(diphosphooxymethyl)pyrimidine + 2 H(+) = thiamine phosphate + CO2 + diphosphate [RHEA:47844]
  4-methyl-5-(2-phosphooxyethyl)-thiazole + 4-amino-2-methyl-5-(diphosphooxymethyl)pyrimidine + H(+) = thiamine phosphate + diphosphate [RHEA:22328]
  2-(2-carboxy-4-methylthiazol-5-yl)ethyl phosphate + 4-amino-2-methyl-5-(diphosphooxymethyl)pyrimidine + 2 H(+) = thiamine phosphate + CO2 + diphosphate [RHEA:47848]

Not placed at a step:
Member: phosphomethylpyrimidine synthase (EC 4.1.99.17). Genes: thiC (DL237_13925, A0A399J2L2)
  5-amino-1-(5-phospho-beta-D-ribosyl)imidazole + S-adenosyl-L-methionine = 4-amino-2-methyl-5-(phosphooxymethyl)pyrimidine + CO + 5'-deoxyadenosine + formate + L-methionine + 3 H(+) [RHEA:24840]
Other members. Genes: thiD (DL237_13910, A0A399IY75)
